Phototransduction - fly - Vespa crabro (European hornet)
KEGG pathway vcrb04745
Organism: Vespa crabro (European hornet) (Eukaryotes > Animals > Insects > Hymenoptera)
The steps and any description are KEGG's general ones. This genome's genes are matched to them by orthology.
Class: Organismal Systems > Sensory system

Interactions and regulation (reference wiring, genes placed by orthology)
* Galphaq/Gbeta76C/Ggamma30A activates Plc21C/124427698 [PLCB]/124431998 [PLCB].
* Plc21C/124427698 [PLCB]/124431998 [PLCB] activates Diacylglycerol and D-myo-Inositol 1,4,5-trisphosphate.
* Arachidonate activates trp.
* Calcium cation acts indirectly on trp.

Genes
* Galphaq (124428121): guanine nucleotide-binding protein G(q) subunit alpha isoform X1 [K04634]
* Gbeta76C (124424437): guanine nucleotide-binding protein subunit beta-2 [K07972]
* Ggamma30A (124430635): guanine nucleotide-binding protein subunit gamma-e [K04547]
* 124427698: 1-phosphatidylinositol 4,5-bisphosphate phosphodiesterase-like [K05858; EC 3.1.4.11]
* Plc21C (124430245): 1-phosphatidylinositol 4,5-bisphosphate phosphodiesterase classes I and II isoform X1 [K05858; EC 3.1.4.11]
* 124431998: 1-phosphatidylinositol 4,5-bisphosphate phosphodiesterase-like isoform X1 [K05858; EC 3.1.4.11]
* trp (124422206): transient receptor potential protein-like isoform X1 [K04967]
